Lipopolysaccharide biosynthesis in beta proteobacterium KB13

Class: Bacterial outer membrane biogenesis. Proteins placed by automatic annotation (unreviewed entries).

Member: 3-deoxy-8-phosphooctulonate synthase (EC 2.5.1.55). Genes: kdsA (KB13_576, B6BUG9)
  D-arabinose 5-phosphate + phosphoenolpyruvate + H2O = 3-deoxy-alpha-D-manno-2-octulosonate-8-phosphate + phosphate [RHEA:14053]
